# Folate biosynthesis - Uncultured Sphingopyxis sp. UC10
KEGG pathway sphu00790
Organism: Uncultured Sphingopyxis sp. UC10 (Prokaryotes > Bacteria > Alphaproteobacteria > Sphingopyxis)
Derived from the reference map by orthology, which does not show that the pathway is active here.
Class: Metabolism > Metabolism of cofactors and vitamins

Molybdenum cofactor biosynthesis, GTP => molybdenum cofactor (module M00880, complete in this genome)
(1) GTP => (8S)-3',8-Cyclo-7,8-dihydroguanosine 5'-triphosphate. GTP + S-Adenosyl-L-methionine + Reduced acceptor <=> (8S)-3',8-Cyclo-7,8-dihydroguanosine 5'-triphosphate + 5'-Deoxyadenosine + L-Methionine + Acceptor (R09394, EC 4.1.99.22). Catalysed by GTP 3',8-cyclase: moaA (SPPYR_0464).
(2) (8S)-3',8-Cyclo-7,8-dihydroguanosine 5'-triphosphate => Precursor Z. (8S)-3',8-Cyclo-7,8-dihydroguanosine 5'-triphosphate + H2O <=> Precursor Z + Diphosphate (R11372, EC 4.6.1.17). Catalysed by cyclic pyranopterin monophosphate synthase: moaC (SPPYR_2155).
(3) Precursor Z => Molybdopterin. Precursor Z + 2 Thiocarboxy-[sulfur-carrier protein] <=> Molybdopterin + 2 Sulfur-carrier protein (R09395, EC 2.8.1.12). Catalysed by molybdopterin synthase catalytic subunit: moaE (SPPYR_1815).
(4) Molybdopterin => Adenylated molybdopterin. ATP + Molybdopterin <=> Diphosphate + Adenylated molybdopterin (R09726, EC 2.7.7.75). Catalysed by molybdopterin adenylyltransferase: moaB (SPPYR_1843).
(5) Adenylated molybdopterin => Molybdoenzyme molybdenum cofactor. Adenylated molybdopterin + Molybdate <=> Molybdoenzyme molybdenum cofactor + AMP + H2O (R09735, EC 2.10.1.1). Catalysed by molybdopterin molybdotransferase: SPPYR_2156.

Tetrahydrofolate biosynthesis, GTP => THF (module M00126, partly present)
(1) GTP => Formamidopyrimidine nucleoside triphosphate. GTP + H2O <=> Formamidopyrimidine nucleoside triphosphate (R00428, EC 3.5.4.16). Catalysed by GTP cyclohydrolase IA: folE (SPPYR_0886).
(2) Formamidopyrimidine nucleoside triphosphate => 2,5-Diaminopyrimidine nucleoside triphosphate. Formamidopyrimidine nucleoside triphosphate + H2O <=> 2,5-Diaminopyrimidine nucleoside triphosphate + Formate (R05046, EC 3.5.4.16). Catalysed by GTP cyclohydrolase IA: folE.
(3) 2,5-Diaminopyrimidine nucleoside triphosphate <=> 2,5-Diamino-6-(5'-triphosphoryl-3',4'-trihydroxy-2'-oxopentyl)-amino-4-oxopyrimidine (R05048, EC 3.5.4.16). Catalysed by GTP cyclohydrolase IA: folE.
(4) 2,5-Diamino-6-(5'-triphosphoryl-3',4'-trihydroxy-2'-oxopentyl)-amino-4-oxopyrimidine => 7,8-Dihydroneopterin 3'-triphosphate. 7,8-Dihydroneopterin 3'-triphosphate + H2O <=> 2,5-Diamino-6-(5'-triphosphoryl-3',4'-trihydroxy-2'-oxopentyl)-amino-4-oxopyrimidine (R04639, EC 3.5.4.16). Catalysed by GTP cyclohydrolase IA: folE.
(5) 7,8-Dihydroneopterin 3'-triphosphate => Dihydroneopterin phosphate. Reaction R04638. No gene is listed for this step.
(6) Dihydroneopterin phosphate => 7,8-Dihydroneopterin. Reaction R04621. No gene is listed for this step.
- Alternative to steps 5-6: 7,8-Dihydroneopterin 3'-triphosphate => 7,8-Dihydroneopterin. 7,8-Dihydroneopterin 3'-triphosphate + 3 H2O <=> 7,8-Dihydroneopterin + 3 Orthophosphate (R04620, EC 3.1.3.1). Catalysed by alkaline phosphatase D: SPPYR_0315, phoD (SPPYR_1547).
(7) 7,8-Dihydroneopterin => 6-(Hydroxymethyl)-7,8-dihydropterin. Reaction R03504. No gene is listed for this step.
(8) 6-(Hydroxymethyl)-7,8-dihydropterin => 6-Hydroxymethyl-7,8-dihydropterin diphosphate. ATP + 6-(Hydroxymethyl)-7,8-dihydropterin <=> AMP + 6-Hydroxymethyl-7,8-dihydropterin diphosphate (R03503, EC 2.7.6.3). Catalysed by 2-amino-4-hydroxy-6-hydroxymethyldihydropteridine diphosphokinase: SPPYR_1680.
(9) From the product of step 7: 6-(Hydroxymethyl)-7,8-dihydropterin => Dihydropteroate. 6-(Hydroxymethyl)-7,8-dihydropterin + 4-Aminobenzoate <=> Dihydropteroate + H2O (R03066, EC 2.5.1.15). Catalysed by dihydropteroate synthase: SPPYR_2137.
(10) From the product of step 8: 6-Hydroxymethyl-7,8-dihydropterin diphosphate => Dihydropteroate. 6-Hydroxymethyl-7,8-dihydropterin diphosphate + 4-Aminobenzoate <=> Diphosphate + Dihydropteroate (R03067, EC 2.5.1.15). Catalysed by dihydropteroate synthase: SPPYR_2137.
(11) Dihydropteroate => Dihydrofolate. ATP + Dihydropteroate + L-Glutamate <=> ADP + Orthophosphate + Dihydrofolate (R02237, EC 6.3.2.12, 6.3.2.17). Catalysed by dihydrofolate synthase / folylpolyglutamate synthase: SPPYR_1971.
(12) Dihydrofolate <=> Tetrahydrofolate. Tetrahydrofolate + NAD+ <=> Dihydrofolate + NADH + H+ (R00936, EC 1.5.1.3). Catalysed by dihydrofolate reductase: dhfrIII (SPPYR_3841). Alternatively: Tetrahydrofolate + NADP+ <=> Dihydrofolate + NADPH + H+ (R00939, EC 1.5.1.3). Catalysed by dihydrofolate reductase: dhfrIII.

PreQ1 biosynthesis, GTP => 7-Aminomethyl-7-deazaguanine (module M00988, partly present)
(1) GTP => Formamidopyrimidine nucleoside triphosphate. Reaction R00428 (folE), as in step 1 of module M00126.
(2) Formamidopyrimidine nucleoside triphosphate => 2,5-Diaminopyrimidine nucleoside triphosphate. Reaction R05046 (folE), as in step 2 of module M00126.
(3) 2,5-Diaminopyrimidine nucleoside triphosphate => 2,5-Diamino-6-(5'-triphosphoryl-3',4'-trihydroxy-2'-oxopentyl)-amino-4-oxopyrimidine. Reaction R05048 (folE), as in step 3 of module M00126.
(4) 2,5-Diamino-6-(5'-triphosphoryl-3',4'-trihydroxy-2'-oxopentyl)-amino-4-oxopyrimidine => 7,8-Dihydroneopterin 3'-triphosphate. Reaction R04639 (folE), as in step 4 of module M00126.
(5) 7,8-Dihydroneopterin 3'-triphosphate => 6-Carboxy-5,6,7,8-tetrahydropterin. Reaction R09959. No gene is listed for this step.
(6) 6-Carboxy-5,6,7,8-tetrahydropterin => 7-Carboxy-7-carbaguanine. 6-Carboxy-5,6,7,8-tetrahydropterin <=> 7-Carboxy-7-carbaguanine + Ammonia (R10002, EC 4.3.99.3). Catalysed by 7-carboxy-7-deazaguanine synthase: queE (SPPYR_2097).
(7) 7-Carboxy-7-carbaguanine => 7-Cyano-7-carbaguanine. 2 ATP + Ammonia + 7-Carboxy-7-carbaguanine <=> 2 AMP + 2 Diphosphate + 7-Cyano-7-carbaguanine (R09978, EC 6.3.4.20). Catalysed by 7-cyano-7-deazaguanine synthase: queC (SPPYR_2098).
(8) 7-Cyano-7-carbaguanine => 7-Aminomethyl-7-carbaguanine. 7-Aminomethyl-7-carbaguanine + 2 NADP+ <=> 7-Cyano-7-carbaguanine + 2 NADPH + 2 H+ (R07605, EC 1.7.1.13). Catalysed by 7-cyano-7-deazaguanine reductase: queF (SPPYR_3227).

Further reactions
- GTP => 2,5-Diamino-6-(5-phospho-D-ribosylamino)pyrimidin-4(3H)-one. GTP + 4 H2O <=> Formate + 2,5-Diamino-6-(5-phospho-D-ribosylamino)pyrimidin-4(3H)-one + 2 Orthophosphate (R00425, EC 3.5.4.25). Catalysed by GTP cyclohydrolase II: ribA (SPPYR_3395); 3,4-dihydroxy 2-butanone 4-phosphate synthase / GTP cyclohydrolase II: ribB (SPPYR_3723).
- Dihydrofolate <=> Folate. Dihydrofolate + NAD+ <=> Folate + NADH + H+ (R02235, EC 1.5.1.3). Catalysed by dihydrofolate reductase: dhfrIII.
- Folate => Tetrahydrofolate. Tetrahydrofolate + 2 NAD+ <=> Folate + 2 NADH + 2 H+ (R00937, EC 1.5.1.3). Catalysed by dihydrofolate reductase: dhfrIII.
- Tetrahydrofolate <=> THF-L-glutamate. ATP + Tetrahydrofolate + L-Glutamate <=> ADP + Orthophosphate + THF-L-glutamate (R00942, EC 6.3.2.17). Catalysed by dihydrofolate synthase / folylpolyglutamate synthase: SPPYR_1971.
- Folate => Tetrahydrofolate. Tetrahydrofolate + 2 NADP+ <=> Folate + 2 NADPH + 2 H+ (R00940, EC 1.5.1.3). Catalysed by dihydrofolate reductase: dhfrIII.
- Dihydrofolate <=> Folate. Dihydrofolate + NADP+ <=> Folate + NADPH + H+ (R02236, EC 1.5.1.3). Catalysed by dihydrofolate reductase: dhfrIII.
- Tetrahydrobiopterin => 4a-Hydroxytetrahydrobiopterin. L-Phenylalanine + Tetrahydrobiopterin + Oxygen <=> L-Tyrosine + 4a-Hydroxytetrahydrobiopterin (R07211, EC 1.14.16.1). Catalysed by phenylalanine-4-hydroxylase: phhA (SPPYR_0716), phhA (SPPYR_0265), phhA (SPPYR_2260).
- 4a-Hydroxytetrahydrobiopterin => Dihydrobiopterin. 4a-Hydroxytetrahydrobiopterin <=> Dihydrobiopterin + H2O (R04734, EC 4.2.1.96). Catalysed by 4a-hydroxytetrahydrobiopterin dehydratase: SPPYR_0712, SPPYR_2354.
- 7,8-Dihydrobiopterin => Tetrahydrobiopterin. Tetrahydrobiopterin + NADP+ <=> 7,8-Dihydrobiopterin + NADPH + H+ (R11765, EC 1.5.1.3). Catalysed by dihydrofolate reductase: dhfrIII.
- Molybdoenzyme molybdenum cofactor => Guanylyl molybdenum cofactor. Molybdoenzyme molybdenum cofactor + GTP <=> Guanylyl molybdenum cofactor + Diphosphate (R11581, EC 2.7.7.77). Catalysed by molybdenum cofactor guanylyltransferase: SPPYR_0355.
- Chorismate => 4-Amino-4-deoxychorismate. Chorismate + L-Glutamine <=> 4-Amino-4-deoxychorismate + L-Glutamate (R01716, EC 2.6.1.85). Catalysed by para-aminobenzoate synthetase / 4-amino-4-deoxychorismate lyase: SPPYR_0210.
- 4-Amino-4-deoxychorismate => 4-Aminobenzoate. 4-Amino-4-deoxychorismate <=> 4-Aminobenzoate + Pyruvate (R05553, EC 4.1.3.38). Catalysed by para-aminobenzoate synthetase / 4-amino-4-deoxychorismate lyase: SPPYR_0210.
- THF-polyglutamate <=> THF-polyglutamate. ATP + THF-polyglutamate(n) + L-Glutamate <=> ADP + Orthophosphate + THF-polyglutamate(n+1) (R04241, EC 6.3.2.17). Catalysed by dihydrofolate synthase / folylpolyglutamate synthase: SPPYR_1971.

Modules complete in this genome
- Molybdenum cofactor biosynthesis, GTP => molybdenum cofactor (M00880)
